One subsystem of EMBL GEMs Bacillus farraginis DSM 16013, a genome-scale metabolic model of Bacillus farraginis DSM 16013: 7 reactions and 9 genes.
The model file names no subsystems; reactions are grouped by the subsystem or pathway that their identifiers have in BiGG, VMH, KEGG or MetaCyc, so a group may be only a fragment of its pathway.

1. 3-hydroxyacyl-CoA dehydratase (3-hydroxyisobutyryl-CoA) (mitochondria), EC 4.2.1.17
   H2O + 2-Methylprop-2-enoyl-CoA -> (S)-3-Hydroxyisobutyryl-CoA  (cytosol)

2. 2 Methylprop 2 enoyl CoA  2 Methylbut 2 enoyl CoA, EC 4.2.1.17
   H2O + Trans-2-Methylbut-2-enoyl-CoA <-> (S)-3-Hydroxy-2-methylbutyryl-CoA  (cytosol)
   Genes: WP_058004764.1 or WP_058006605.1

3. 3 hydroxyacyl CoA dehydrogenase  2 Methylacetoacetyl CoA, EC 1.1.1.35
   Nicotinamide adenine dinucleotide + (S)-3-Hydroxy-2-methylbutyryl-CoA <-> H+ + Nicotinamide adenine dinucleotide - reduced + 2-Methyl-3-acetoacetyl-CoA  (cytosol)
   Genes: WP_083498343.1

4. 2-Methylacetyl-CoA thiolase, EC 2.3.1.9
   Coenzyme A + 2-Methyl-3-acetoacetyl-CoA -> Acetyl-CoA + Propanoyl-CoA  (cytosol)
   Genes: WP_058002287.1 or WP_058002802.1

5. 2-oxoisovalerate dehydrogenase (acylating; 4-methyl-2-oxopentaoate), EC 1.2.1.25
   4-Methyl-2-oxopentanoate + Coenzyme A + Nicotinamide adenine dinucleotide -> CO2 + Nicotinamide adenine dinucleotide - reduced + Isovaleryl-CoA  (cytosol)
   Genes: WP_058002247.1 and WP_058002248.1 and WP_058002249.1 and WP_058002250.1

6. 2-oxoisovalerate dehydrogenase (acylating; 3-methyl-2-oxobutanoate), EC 1.2.1.25
   3-Methyl-2-oxobutanoate + Coenzyme A + Nicotinamide adenine dinucleotide -> CO2 + Nicotinamide adenine dinucleotide - reduced + Isobutyryl-CoA  (cytosol)
   Genes: WP_058002247.1 and WP_058002248.1 and WP_058002249.1 and WP_058002250.1

7. 2-oxoisovalerate dehydrogenase (acylating; 3-methyl-2-oxopentanoate), EC 1.2.1.25
   (S)-3-Methyl-2-oxopentanoate + Coenzyme A + Nicotinamide adenine dinucleotide -> CO2 + Nicotinamide adenine dinucleotide - reduced + 2-Methylbutanoyl-CoA  (cytosol)
   Genes: WP_058002247.1 and WP_058002248.1 and WP_058002249.1 and WP_058002250.1

Genes: WP_058004764.1, WP_058006605.1, WP_083498343.1, WP_058002287.1, WP_058002802.1, WP_058002247.1, WP_058002248.1, WP_058002249.1, WP_058002250.1

Subsystem: Valine, leucine and isoleucine degradation